MapMan bin: Protein homeostasis > autophagy > nucleation complexes
Species: Oryza sativa Japonica Group
Database: MapMan bin assignment (MapMan store resource 541)
Identifier: 19.3.2
Parent bin: Protein homeostasis > autophagy
Child terms with annotated genes: Protein homeostasis > autophagy > nucleation complexes > phosphatidylinositol 3-kinase component VPS34/PI3K (2); Protein homeostasis > autophagy > nucleation complexes > regulatory component VPS30/ATG6 (3); Protein homeostasis > autophagy > nucleation complexes > auxiliary ATG6-stability component TRAF1 (3); Protein homeostasis > autophagy > nucleation complexes > regulatory kinase component VPS15 (1); Protein homeostasis > autophagy > nucleation complexes > complex-I component ATG14 (1); Protein homeostasis > autophagy > nucleation complexes > complex-II component VPS38/UVRAG (2)

Protein homeostasis > autophagy > nucleation complexes > phosphatidylinositol 3-kinase component VPS34/PI3K (2):
- LOC4337982 (phosphatidylinositol 3-kinase, root isoform)
- LOC4345232 (phosphatidylinositol 3-kinase, root isoform)

Protein homeostasis > autophagy > nucleation complexes > regulatory component VPS30/ATG6 (3):
LOC4324394, LOC4333557, LOC9271973

Protein homeostasis > autophagy > nucleation complexes > auxiliary ATG6-stability component TRAF1 (3):
- LOC4327886 (TNF receptor-associated factor homolog 1b)
- LOC4339268 (TNF receptor-associated factor homolog 1a)
- LOC9269535 (TNF receptor-associated factor homolog 1a)

Protein homeostasis > autophagy > nucleation complexes > regulatory kinase component VPS15 (1):
LOC4331010

Protein homeostasis > autophagy > nucleation complexes > complex-I component ATG14 (1):
- LOC4343968 (uncharacterized LOC4343968)

Protein homeostasis > autophagy > nucleation complexes > complex-II component VPS38/UVRAG (2):
- LOC4342067 (vacuolar protein sorting 38)
- LOC4339166 (vacuolar protein sorting 38)
